Organism: Anthoceros agrestis
Source: MapMan bin assignment (PLAZA 5.0)

Component ALY (1):
AagrBONN_evm.TU.Sc2ySwM_228.185

Component LIN52-like (1):
AagrBONN_evm.TU.Sc2ySwM_117.297

Component TCX5/6 (1):
AagrBONN_evm.TU.Sc2ySwM_228.2686

E2F-DP dimer (2):
AagrBONN_evm.TU.Sc2ySwM_362.2605, AagrBONN_evm.TU.Sc2ySwM_344.5104

MapMan bin: Cell cycle organisation > cell cycle control > regulation > MuvB/DREAM regulatory complexes
Identifier: 13.1.2.1
Parent bin: Cell cycle organisation > cell cycle control > regulation
Child terms with annotated genes: Cell cycle organisation > cell cycle control > regulation > MuvB/DREAM regulatory complexes > component ALY (1); Cell cycle organisation > cell cycle control > regulation > MuvB/DREAM regulatory complexes > component LIN52-like (1); Cell cycle organisation > cell cycle control > regulation > MuvB/DREAM regulatory complexes > component TCX5/6 (1); Cell cycle organisation > cell cycle control > regulation > MuvB/DREAM regulatory complexes > E2F-DP dimer (2)
